Alanine, aspartate and glutamate metabolism - Occallatibacter riparius
KEGG pathway orp00250
Organism: Occallatibacter riparius (Prokaryotes > Bacteria > Acidobacteriota > Occallatibacter)
Genes are placed on KEGG's reference pathway by orthology. The organism may not use every step.
Only part of this genome's gene assignments is listed here.
Class: Metabolism > Amino acid metabolism

GABA (gamma-Aminobutyrate) shunt (module M00027, partly present)
Step 1: L-Glutamate => 4-Aminobutanoate. Reaction R00261.
Step 2: 4-Aminobutanoate <=> Succinate semialdehyde. 4-Aminobutanoate + 2-Oxoglutarate <=> Succinate semialdehyde + L-Glutamate (R01648, EC 2.6.1.19). Catalysed by 4-aminobutyrate aminotransferase: MOP44_06025.
Step 3: Succinate semialdehyde => Succinate. Succinate semialdehyde + NAD+ + H2O <=> Succinate + NADH + H+ (R00713, EC 1.2.1.16). Catalysed by succinate-semialdehyde dehydrogenase / glutarate-semialdehyde dehydrogenase: MOP44_04370. Alternatively: Succinate semialdehyde + NADP+ + H2O <=> Succinate + NADPH + H+ (R00714, EC 1.2.1.16, 1.2.1.79). Catalysed by succinate-semialdehyde dehydrogenase / glutarate-semialdehyde dehydrogenase: MOP44_04370.

Further reactions
* L-Glutamate => L-Glutamine. ATP + L-Glutamate + Ammonia <=> ADP + Orthophosphate + L-Glutamine (R00253, EC 6.3.1.2). Catalysed by glutamine synthetase: MOP44_26450.
* L-Glutamine => Ammonia + L-Glutamate. L-Glutamine + H2O <=> L-Glutamate + Ammonia (R00256, EC 3.5.1.2, 6.3.5.5). Catalysed by carbamoyl-phosphate synthase large subunit: carB (MOP44_21155); carbamoyl-phosphate synthase small subunit: carA (MOP44_21145); phosphoribosylformylglycinamidine synthase subunit PurQ / glutaminase: purQ (MOP44_16395).
* L-Glutamine => Carbamoyl phosphate. 2 ATP + L-Glutamine + HCO3- + H2O <=> 2 ADP + Orthophosphate + L-Glutamate + Carbamoyl phosphate (R00575, EC 6.3.5.5). Catalysed by carbamoyl-phosphate synthase large subunit: carB; carbamoyl-phosphate synthase small subunit: carA.
* L-Glutamine => 5-Phosphoribosylamine. 5-Phosphoribosylamine + Diphosphate + L-Glutamate <=> L-Glutamine + 5-Phospho-alpha-D-ribose 1-diphosphate + H2O (R01072, EC 2.4.2.14). Catalysed by amidophosphoribosyltransferase: purF (MOP44_00170).
* (S)-1-Pyrroline-5-carboxylate <=> L-Glutamate. (S)-1-Pyrroline-5-carboxylate + NAD+ + 2 H2O <=> L-Glutamate + NADH + H+ (R00707, EC 1.2.1.88). Catalysed by 1-pyrroline-5-carboxylate dehydrogenase: pruA (MOP44_12710).
* (S)-1-Pyrroline-5-carboxylate <=> L-Glutamate. (S)-1-Pyrroline-5-carboxylate + NADP+ + 2 H2O <=> L-Glutamate + NADPH + H+ (R00708, EC 1.2.1.88). Catalysed by 1-pyrroline-5-carboxylate dehydrogenase: pruA.
* Pyruvate => L-Alanine. L-Alanine + NAD+ + H2O <=> Pyruvate + Ammonia + NADH + H+ (R00396, EC 1.4.1.1). Catalysed by alanine dehydrogenase: ald (MOP44_10270).
* L-Aspartate => Oxaloacetate. L-Aspartate + H2O + Oxygen <=> Oxaloacetate + Ammonia + Hydrogen peroxide (R00357, EC 1.4.3.16). Catalysed by L-aspartate oxidase: nadB (MOP44_12405).
* L-Aspartate <=> L-Asparagine. ATP + L-Aspartate + L-Glutamine + H2O <=> AMP + Diphosphate + L-Asparagine + L-Glutamate (R00578, EC 6.3.5.4). Catalysed by asparagine synthase (glutamine-hydrolysing): asnB (MOP44_15180).
* N6-(1,2-Dicarboxyethyl)-AMP => Fumarate. N6-(1,2-Dicarboxyethyl)-AMP <=> Fumarate + AMP (R01083, EC 4.3.2.2). Catalysed by adenylosuccinate lyase: purB (MOP44_21935).
* L-Aspartate => N-(L-Arginino)succinate. ATP + L-Citrulline + L-Aspartate <=> AMP + Diphosphate + N-(L-Arginino)succinate (R01954, EC 6.3.4.5). Catalysed by argininosuccinate synthase: argG (MOP44_27605).
* N-(L-Arginino)succinate => Fumarate. N-(L-Arginino)succinate <=> Fumarate + L-Arginine (R01086, EC 4.3.2.1). Catalysed by argininosuccinate lyase: argH (MOP44_23815).
